EMBL GEMs Clostridium aminophilum DSM 10710: Glutamate metabolism
Organism: Clostridium aminophilum DSM 10710
4 reactions and 6 genes.
The model file names no subsystems; reactions are grouped by the subsystem or pathway that their identifiers have in BiGG, VMH, KEGG or MetaCyc, so a group may be only a fragment of its pathway.

1. Glutamine synthetase (GLNS), EC 6.3.1.2
   ATP + L-Glutamate + Ammonium => ADP + L-Glutamine + H+ + Phosphate  (cytosol)
   Genes: WP_031471178.1 or WP_031471286.1 or WP_031474533.1

2. Glutaminase (GLUN), EC 6.3.5.5
   L-Glutamine + H2O => L-Glutamate + Ammonium  (cytosol)
   Genes: WP_031471996.1

3. Glutamate dehydrogenase  NAD (GLUDxi), EC 1.4.1.4
   L-Glutamate + H2O + Nicotinamide adenine dinucleotide => 2-Oxoglutarate + H+ + Nicotinamide adenine dinucleotide - reduced + Ammonium  (cytosol)
   Genes: WP_031471203.1

4. Glutamate dehydrogenase (NADP) (GLUDy), EC 1.4.1.4
   L-Glutamate + H2O + Nicotinamide adenine dinucleotide phosphate <=> 2-Oxoglutarate + H+ + Nicotinamide adenine dinucleotide phosphate - reduced + Ammonium  (cytosol)
   Genes: WP_031471203.1 or WP_031472370.1